Protein lipoylation via exogenous pathway in Verticillium nonalfalfae

Class: Protein modification. Proteins placed by automatic annotation (unreviewed entries).

Other members. Genes: AIM22 (D7B24_002080, A0A3M9Y1J7)
